A KEGG organism pathway
Organism: Blautia obeum (Prokaryotes > Bacteria > Clostridia > Blautia)
Genes are placed on KEGG's reference pathway by orthology. The organism may not use every step.

## Reactions
  2,4-Diamino-6-nitrotoluene <=> 2,4-Diamino-6-hydroxylaminotoluene (R08034, EC 1.2.7.4). Catalysed by anaerobic carbon-monoxide dehydrogenase catalytic subunit: CK5_28700.

Name of this pathway: Nitrotoluene degradation - Blautia obeum
KEGG pathway rob00633
Class: Metabolism > Xenobiotics biodegradation and metabolism
